Fatty acid biosynthesis in Alteromonas portus

Class: Lipid metabolism. Proteins placed by automatic annotation (unreviewed entries).

Member: enoyl-[acyl-carrier-protein] reductase (NADH) (EC 1.3.1.9); trans-2-enoyl-CoA reductase (NAD(+)) (EC 1.3.1.44). Genes: fabV (E5672_19235, A0A4U0ZD66)
  a 2,3-saturated acyl-[ACP] + NAD(+) = a (2E)-enoyl-[ACP] + NADH + H(+) [RHEA:10240]
  a 2,3-saturated acyl-CoA + NAD(+) = a (2E)-enoyl-CoA + NADH + H(+) [RHEA:18177]
Member: beta-ketoacyl-[acyl-carrier-protein] synthase III (EC 2.3.1.180). Genes: fabH (E5672_05455, A0A4U0ZE66)
  malonyl-[ACP] + acetyl-CoA + H(+) = 3-oxobutanoyl-[ACP] + CO2 + CoA [RHEA:12080]
Member: 3-hydroxyacyl-[acyl-carrier-protein] dehydratase (EC 4.2.1.59); trans-2-decenoyl-[acyl-carrier-protein] isomerase (EC 5.3.3.14). Genes: fabA (E5672_07125, A0A4U0ZNQ6)
  a (3R)-hydroxyacyl-[ACP] = a (2E)-enoyl-[ACP] + H2O [RHEA:13097]
  (3R)-hydroxydecanoyl-[ACP] = (2E)-decenoyl-[ACP] + H2O [RHEA:41860]
  (2E)-decenoyl-[ACP] = (3Z)-decenoyl-[ACP] [RHEA:23568]
Member: 3-oxoacyl-[acyl-carrier-protein] reductase (EC 1.1.1.100). Genes: fabG (E5672_05465, A0A4U0ZD18)
  a (3R)-hydroxyacyl-[ACP] + NADP(+) = a 3-oxoacyl-[ACP] + NADPH + H(+) [RHEA:17397]
Member: beta-ketoacyl-[acyl-carrier-protein] synthase I (EC 2.3.1.41). Genes: fabB (E5672_14965, A0A4U0ZK02)
  a fatty acyl-[ACP] + malonyl-[ACP] + H(+) = a 3-oxoacyl-[ACP] + holo-[ACP] + CO2 [RHEA:22836]
  (3Z)-decenoyl-[ACP] + malonyl-[ACP] + H(+) = 3-oxo-(5Z)-dodecenoyl-[ACP] + holo-[ACP] + CO2 [RHEA:54940]
Member: beta-ketoacyl-[acyl-carrier-protein] synthase I (EC 2.3.1.41); beta-ketoacyl-[acyl-carrier-protein] synthase II (EC 2.3.1.179). Genes: fabF (E5672_05475, A0A4U0ZKM0)
  a fatty acyl-[ACP] + malonyl-[ACP] + H(+) = a 3-oxoacyl-[ACP] + holo-[ACP] + CO2 [RHEA:22836]
  (9Z)-hexadecenoyl-[ACP] + malonyl-[ACP] + H(+) = 3-oxo-(11Z)-octadecenoyl-[ACP] + holo-[ACP] + CO2 [RHEA:55040]
Other members. Genes: E5672_12730 (A0A4U0ZDP1), acpP (E5672_05470, A0A4U0ZPN7)
